One subsystem of Flavobacterium_frigidarium_S12_bc09_testmultiplegenomes (TheMEMOLab/SalmonMicrobialGenomeAtlas_SMGA), a genome-scale metabolic model of Flavobacterium frigidarium: 18 reactions and 4 genes.

1. Hydrolysis of L-alanyl-L-aspartate
   L-alanyl-L-aspartate + H2O ⇌ L-alanine + L-aspartate  (cytosol)
   Genes: (Flavobacterium_frigidarium_S12_bc09__testmultiplegenomes.RAST.CDS.595 or Flavobacterium_frigidarium_S12_bc09__testmultiplegenomes.RAST.CDS.483) or Flavobacterium_frigidarium_S12_bc09__testmultiplegenomes.RAST.CDS.3015 or Flavobacterium_frigidarium_S12_bc09__testmultiplegenomes.RAST.CDS.1610

2. Hydrolysis of L-alanyl-L-glutamine
   L-alanyl-L-glutamine + H2O ⇌ L-alanine + L-glutamine  (cytosol)
   Genes: (Flavobacterium_frigidarium_S12_bc09__testmultiplegenomes.RAST.CDS.595 or Flavobacterium_frigidarium_S12_bc09__testmultiplegenomes.RAST.CDS.483) or Flavobacterium_frigidarium_S12_bc09__testmultiplegenomes.RAST.CDS.3015 or Flavobacterium_frigidarium_S12_bc09__testmultiplegenomes.RAST.CDS.1610

3. Hydrolysis of L-alanyl-L-glutamate
   L-alanyl-L-glutamate + H2O ⇌ L-alanine + L-glutamate  (cytosol)
   Genes: (Flavobacterium_frigidarium_S12_bc09__testmultiplegenomes.RAST.CDS.595 or Flavobacterium_frigidarium_S12_bc09__testmultiplegenomes.RAST.CDS.483) or Flavobacterium_frigidarium_S12_bc09__testmultiplegenomes.RAST.CDS.3015 or Flavobacterium_frigidarium_S12_bc09__testmultiplegenomes.RAST.CDS.1610

4. Hydrolysis of L-alanylglycine
   L-alanylglycine + H2O ⇌ L-alanine + Glycine  (cytosol)
   Genes: (Flavobacterium_frigidarium_S12_bc09__testmultiplegenomes.RAST.CDS.483 or Flavobacterium_frigidarium_S12_bc09__testmultiplegenomes.RAST.CDS.595) or Flavobacterium_frigidarium_S12_bc09__testmultiplegenomes.RAST.CDS.3015 or Flavobacterium_frigidarium_S12_bc09__testmultiplegenomes.RAST.CDS.1610

5. Hydrolysis of L-alanyl-L-histidine
   L-alanyl-L-histidine + H2O ⇌ L-alanine + L-histidine  (cytosol)
   Genes: (Flavobacterium_frigidarium_S12_bc09__testmultiplegenomes.RAST.CDS.595 or Flavobacterium_frigidarium_S12_bc09__testmultiplegenomes.RAST.CDS.483) or Flavobacterium_frigidarium_S12_bc09__testmultiplegenomes.RAST.CDS.3015 or Flavobacterium_frigidarium_S12_bc09__testmultiplegenomes.RAST.CDS.1610

6. Hydrolysis of L-alanyl-L-leucine
   L-alanyl-L-leucine + H2O ⇌ L-alanine + L-leucine  (cytosol)
   Genes: (Flavobacterium_frigidarium_S12_bc09__testmultiplegenomes.RAST.CDS.595 or Flavobacterium_frigidarium_S12_bc09__testmultiplegenomes.RAST.CDS.483) or Flavobacterium_frigidarium_S12_bc09__testmultiplegenomes.RAST.CDS.3015 or Flavobacterium_frigidarium_S12_bc09__testmultiplegenomes.RAST.CDS.1610

7. Hydrolysis of L-alanyl-L-threonine
   L-alanyl-L-threonine + H2O ⇌ L-alanine + L-threonine  (cytosol)
   Genes: (Flavobacterium_frigidarium_S12_bc09__testmultiplegenomes.RAST.CDS.595 or Flavobacterium_frigidarium_S12_bc09__testmultiplegenomes.RAST.CDS.483) or Flavobacterium_frigidarium_S12_bc09__testmultiplegenomes.RAST.CDS.3015 or Flavobacterium_frigidarium_S12_bc09__testmultiplegenomes.RAST.CDS.1610

8. Hydrolysis of L-methionyl-L-alanine
   H2O + L-methionyl-L-alanine ⇌ L-alanine + L-methionine  (cytosol)
   Genes: (Flavobacterium_frigidarium_S12_bc09__testmultiplegenomes.RAST.CDS.483 or Flavobacterium_frigidarium_S12_bc09__testmultiplegenomes.RAST.CDS.595) or Flavobacterium_frigidarium_S12_bc09__testmultiplegenomes.RAST.CDS.3015 or Flavobacterium_frigidarium_S12_bc09__testmultiplegenomes.RAST.CDS.1610

9. Hydrolysis of Glycyl-L-methionine
   Glycyl-L-methionine + H2O ⇌ Glycine + L-methionine  (cytosol)
   Genes: (Flavobacterium_frigidarium_S12_bc09__testmultiplegenomes.RAST.CDS.595 or Flavobacterium_frigidarium_S12_bc09__testmultiplegenomes.RAST.CDS.483) or Flavobacterium_frigidarium_S12_bc09__testmultiplegenomes.RAST.CDS.3015 or Flavobacterium_frigidarium_S12_bc09__testmultiplegenomes.RAST.CDS.1610

10. Hydrolysis of Glycyl-L-asparagine
   Glycyl-L-asparagine + H2O ⇌ L-asparagine + Glycine  (cytosol)
   Genes: (Flavobacterium_frigidarium_S12_bc09__testmultiplegenomes.RAST.CDS.595 or Flavobacterium_frigidarium_S12_bc09__testmultiplegenomes.RAST.CDS.483) or Flavobacterium_frigidarium_S12_bc09__testmultiplegenomes.RAST.CDS.3015 or Flavobacterium_frigidarium_S12_bc09__testmultiplegenomes.RAST.CDS.1610

11. Hydrolysis of Glycyl-L-aspartate
   Glycyl-L-aspartate + H2O ⇌ L-aspartate + Glycine  (cytosol)
   Genes: (Flavobacterium_frigidarium_S12_bc09__testmultiplegenomes.RAST.CDS.483 or Flavobacterium_frigidarium_S12_bc09__testmultiplegenomes.RAST.CDS.595) or Flavobacterium_frigidarium_S12_bc09__testmultiplegenomes.RAST.CDS.3015 or Flavobacterium_frigidarium_S12_bc09__testmultiplegenomes.RAST.CDS.1610

12. Hydrolysis of Glycyl-L-glutamine
   Glycyl-L-glutamine + H2O ⇌ L-glutamine + Glycine  (cytosol)
   Genes: (Flavobacterium_frigidarium_S12_bc09__testmultiplegenomes.RAST.CDS.595 or Flavobacterium_frigidarium_S12_bc09__testmultiplegenomes.RAST.CDS.483) or Flavobacterium_frigidarium_S12_bc09__testmultiplegenomes.RAST.CDS.3015 or Flavobacterium_frigidarium_S12_bc09__testmultiplegenomes.RAST.CDS.1610

13. Hydrolysis of Glycyl-L-glutamate
   Glycyl-L-glutamate + H2O ⇌ L-glutamate + Glycine  (cytosol)
   Genes: (Flavobacterium_frigidarium_S12_bc09__testmultiplegenomes.RAST.CDS.595 or Flavobacterium_frigidarium_S12_bc09__testmultiplegenomes.RAST.CDS.483) or Flavobacterium_frigidarium_S12_bc09__testmultiplegenomes.RAST.CDS.3015 or Flavobacterium_frigidarium_S12_bc09__testmultiplegenomes.RAST.CDS.1610

14. Hydrolysis of Glycylleucine, EC 3.4.11.2
   Glycylleucine + H2O ⇌ Glycine + L-leucine  (cytosol)
   Genes: (Flavobacterium_frigidarium_S12_bc09__testmultiplegenomes.RAST.CDS.483 or Flavobacterium_frigidarium_S12_bc09__testmultiplegenomes.RAST.CDS.595) or Flavobacterium_frigidarium_S12_bc09__testmultiplegenomes.RAST.CDS.3015 or Flavobacterium_frigidarium_S12_bc09__testmultiplegenomes.RAST.CDS.1610

15. Hydrolysis of Glycylphenylalanine, EC 3.4.11.2, 3.4.13
   Glycylphenylalanine + H2O ⇌ Glycine + L-phenylalanine  (cytosol)
   Genes: (Flavobacterium_frigidarium_S12_bc09__testmultiplegenomes.RAST.CDS.595 or Flavobacterium_frigidarium_S12_bc09__testmultiplegenomes.RAST.CDS.483) or Flavobacterium_frigidarium_S12_bc09__testmultiplegenomes.RAST.CDS.3015 or Flavobacterium_frigidarium_S12_bc09__testmultiplegenomes.RAST.CDS.1610

16. Hydrolysis of Prolylglycine, EC 3.4.13.18
   Glycylproline + H2O ⇌ Glycine + L-proline  (cytosol)
   Genes: (Flavobacterium_frigidarium_S12_bc09__testmultiplegenomes.RAST.CDS.483 or Flavobacterium_frigidarium_S12_bc09__testmultiplegenomes.RAST.CDS.595) or Flavobacterium_frigidarium_S12_bc09__testmultiplegenomes.RAST.CDS.3015 or Flavobacterium_frigidarium_S12_bc09__testmultiplegenomes.RAST.CDS.1610

17. Hydrolysis of Glycyl-L-tyrosine
   Glycyl-L-tyrosine + H2O ⇌ Glycine + L-tyrosine  (cytosol)
   Genes: (Flavobacterium_frigidarium_S12_bc09__testmultiplegenomes.RAST.CDS.595 or Flavobacterium_frigidarium_S12_bc09__testmultiplegenomes.RAST.CDS.483) or Flavobacterium_frigidarium_S12_bc09__testmultiplegenomes.RAST.CDS.3015 or Flavobacterium_frigidarium_S12_bc09__testmultiplegenomes.RAST.CDS.1610

18. Gly-Cys aminopeptidase
   Gly-Cys + H2O → L-cysteine + Glycine  (cytosol)
   Genes: (Flavobacterium_frigidarium_S12_bc09__testmultiplegenomes.RAST.CDS.483 or Flavobacterium_frigidarium_S12_bc09__testmultiplegenomes.RAST.CDS.595) or Flavobacterium_frigidarium_S12_bc09__testmultiplegenomes.RAST.CDS.3015 or Flavobacterium_frigidarium_S12_bc09__testmultiplegenomes.RAST.CDS.1610

Subsystem: Peptide metabolism